# Folate biosynthesis - Leuconostoc suionicum
KEGG pathway lsu00790
Organism: Leuconostoc suionicum (Prokaryotes > Bacteria > Bacilli > Leuconostoc)
Derived from the reference map by orthology, which does not show that the pathway is active here.
Class: Metabolism > Metabolism of cofactors and vitamins

[Tetrahydrofolate biosynthesis, mediated by ribA and trpF, GTP => THF (module M00840, partly present)]
(1) GTP => 2,5-Diamino-6-(5-phospho-D-ribosylamino)pyrimidin-4(3H)-one. GTP + 4 H2O <=> Formate + 2,5-Diamino-6-(5-phospho-D-ribosylamino)pyrimidin-4(3H)-one + 2 Orthophosphate (R00425, EC 3.5.4.25). Catalysed by 3,4-dihydroxy 2-butanone 4-phosphate synthase / GTP cyclohydrolase II: A6B45_04000.
(2) 2,5-Diamino-6-(5-phospho-D-ribosylamino)pyrimidin-4(3H)-one => Dihydroneopterin phosphate. Reaction R11072. No gene is listed for this step.
(3) Dihydroneopterin phosphate => 7,8-Dihydroneopterin. Reaction R04621. No gene is listed for this step.
(4) 7,8-Dihydroneopterin => 6-(Hydroxymethyl)-7,8-dihydropterin. 7,8-Dihydroneopterin <=> Glycolaldehyde + 6-(Hydroxymethyl)-7,8-dihydropterin (R03504, EC 4.1.2.25). Catalysed by 7,8-dihydroneopterin aldolase/epimerase/oxygenase: A6B45_08575.
(5) 6-(Hydroxymethyl)-7,8-dihydropterin => 6-Hydroxymethyl-7,8-dihydropterin diphosphate. ATP + 6-(Hydroxymethyl)-7,8-dihydropterin <=> AMP + 6-Hydroxymethyl-7,8-dihydropterin diphosphate (R03503, EC 2.7.6.3). Catalysed by 2-amino-4-hydroxy-6-hydroxymethyldihydropteridine diphosphokinase: A6B45_08570.
(6) From the product of step 4: 6-(Hydroxymethyl)-7,8-dihydropterin => Dihydropteroate. 6-(Hydroxymethyl)-7,8-dihydropterin + 4-Aminobenzoate <=> Dihydropteroate + H2O (R03066, EC 2.5.1.15). Catalysed by dihydropteroate synthase: A6B45_08555.
(7) From the product of step 5: 6-Hydroxymethyl-7,8-dihydropterin diphosphate => Dihydropteroate. 6-Hydroxymethyl-7,8-dihydropterin diphosphate + 4-Aminobenzoate <=> Diphosphate + Dihydropteroate (R03067, EC 2.5.1.15). Catalysed by dihydropteroate synthase: A6B45_08555.
(8) Dihydropteroate => Dihydrofolate. ATP + Dihydropteroate + L-Glutamate <=> ADP + Orthophosphate + Dihydrofolate (R02237, EC 6.3.2.12, 6.3.2.17). Catalysed by dihydrofolate synthase / folylpolyglutamate synthase: A6B45_03545, A6B45_02200.
(9) Dihydrofolate <=> Tetrahydrofolate. Tetrahydrofolate + NAD+ <=> Dihydrofolate + NADH + H+ (R00936, EC 1.5.1.3). Catalysed by dihydrofolate reductase: A6B45_03660. Alternatively: Tetrahydrofolate + NADP+ <=> Dihydrofolate + NADPH + H+ (R00939, EC 1.5.1.3). Catalysed by dihydrofolate reductase: A6B45_03660.

[Further reactions]
7,8-Dihydroneopterin => 7,8-Dihydroxanthopterin. 7,8-Dihydroneopterin + Oxygen <=> 7,8-Dihydroxanthopterin + Formate + Glycolaldehyde (R11037, EC 1.13.11.81). Catalysed by 7,8-dihydroneopterin aldolase/epimerase/oxygenase: A6B45_08575.
7,8-Dihydroneopterin <=> 7,8-Dihydromonapterin (R11073, EC 5.1.99.8). Catalysed by 7,8-dihydroneopterin aldolase/epimerase/oxygenase: A6B45_08575.
Dihydrofolate <=> Folate. Dihydrofolate + NAD+ <=> Folate + NADH + H+ (R02235, EC 1.5.1.3). Catalysed by dihydrofolate reductase: A6B45_03660.
Folate => Tetrahydrofolate. Tetrahydrofolate + 2 NAD+ <=> Folate + 2 NADH + 2 H+ (R00937, EC 1.5.1.3). Catalysed by dihydrofolate reductase: A6B45_03660.
Tetrahydrofolate <=> THF-L-glutamate. ATP + Tetrahydrofolate + L-Glutamate <=> ADP + Orthophosphate + THF-L-glutamate (R00942, EC 6.3.2.17). Catalysed by dihydrofolate synthase / folylpolyglutamate synthase: A6B45_03545, A6B45_02200.
Folate => Tetrahydrofolate. Tetrahydrofolate + 2 NADP+ <=> Folate + 2 NADPH + 2 H+ (R00940, EC 1.5.1.3). Catalysed by dihydrofolate reductase: A6B45_03660.
Dihydrofolate <=> Folate. Dihydrofolate + NADP+ <=> Folate + NADPH + H+ (R02236, EC 1.5.1.3). Catalysed by dihydrofolate reductase: A6B45_03660.
7,8-Dihydrobiopterin => Tetrahydrobiopterin. Tetrahydrobiopterin + NADP+ <=> 7,8-Dihydrobiopterin + NADPH + H+ (R11765, EC 1.5.1.3). Catalysed by dihydrofolate reductase: A6B45_03660.
THF-polyglutamate <=> THF-polyglutamate. ATP + THF-polyglutamate(n) + L-Glutamate <=> ADP + Orthophosphate + THF-polyglutamate(n+1) (R04241, EC 6.3.2.17). Catalysed by dihydrofolate synthase / folylpolyglutamate synthase: A6B45_03545, A6B45_02200.
